A KEGG organism pathway
Organism: Comamonas sediminis (Prokaryotes > Bacteria > Betaproteobacteria > Comamonas)
Projected from a reference pathway through KEGG orthologs, so not all of it need apply to this organism.

Reaction sequence 1
(1) L-Tyrosine <=> 3-(4-Hydroxyphenyl)pyruvate. L-Tyrosine + 2-Oxoglutarate <=> 3-(4-Hydroxyphenyl)pyruvate + L-Glutamate (R00734, EC 2.6.1.1, 2.6.1.57, 2.6.1.9). Catalysed by aspartate aminotransferase: ACQYWY_06530, ACQYWY_13475; histidinol-phosphate aminotransferase: ACQYWY_08750, hisC (ACQYWY_11385); aromatic-amino-acid transaminase: ACQYWY_04420.
(2) 3-(4-Hydroxyphenyl)pyruvate => Homogentisate. 3-(4-Hydroxyphenyl)pyruvate + Oxygen <=> Homogentisate + CO2 (R02521, EC 1.13.11.27). Catalysed by 4-hydroxyphenylpyruvate dioxygenase: hppD (ACQYWY_18590).
(3) Homogentisate => 4-Maleylacetoacetate. Homogentisate + Oxygen <=> 4-Maleylacetoacetate (R02519, EC 1.13.11.5). Catalysed by homogentisate 1,2-dioxygenase: hmgA (ACQYWY_17815).
(4) 4-Maleylacetoacetate <=> 4-Fumarylacetoacetate (R03181, EC 5.2.1.2). Catalysed by maleylacetoacetate isomerase: maiA (ACQYWY_03680).
(5) 4-Fumarylacetoacetate => Acetoacetate + Fumarate. Acetoacetate + Fumarate <=> 4-Fumarylacetoacetate + H2O (R01364, EC 3.7.1.2). Catalysed by fumarylacetoacetase: fahA (ACQYWY_17820); fumarylacetoacetate (FAA) hydrolase: ACQYWY_17805.

Further reactions
  2-Hydroxy-5-carboxymethylmuconate semialdehyde <=> 5-Carboxymethyl-2-hydroxymuconate. 2-Hydroxy-5-carboxymethylmuconate semialdehyde + NAD+ + H2O <=> 5-Carboxymethyl-2-hydroxymuconate + NADH + H+ (R04418, EC 1.1.1.312). Catalysed by 2-hydroxy-4-carboxymuconate semialdehyde hemiacetal dehydrogenase: ACQYWY_01445.
  5-Carboxymethyl-2-hydroxymuconate <=> 5-Carboxy-2-oxohept-3-enedioate (R04379, EC 5.3.3.10). Catalysed by 5-carboxymethyl-2-hydroxymuconate isomerase: ACQYWY_20845.
  3-Fumarylpyruvate => Pyruvate + Fumarate. 3-Fumarylpyruvate + H2O <=> Fumarate + Pyruvate (R01085, EC 3.7.1.20). Catalysed by fumarylpyruvate hydrolase: ACQYWY_03685.
  2-Hydroxy-5-carboxymethylmuconate semialdehyde <=> 5-Carboxymethyl-2-hydroxymuconate. 2-Hydroxy-5-carboxymethylmuconate semialdehyde + NADP+ + H2O <=> 5-Carboxymethyl-2-hydroxymuconate + NADPH + H+ (R04419, EC 1.1.1.312). Catalysed by 2-hydroxy-4-carboxymuconate semialdehyde hemiacetal dehydrogenase: ACQYWY_01445.
  2,4-Dihydroxyhept-2-enedioate => Succinate semialdehyde. Succinate semialdehyde + Pyruvate <=> 2,4-Dihydroxyhept-2-enedioate (R01647, EC 4.1.2.52). Catalysed by 4-hydroxy-2-oxoheptanedioate aldolase: ACQYWY_10820, ACQYWY_18070.
  Succinate semialdehyde => Succinate. Succinate semialdehyde + NAD+ + H2O <=> Succinate + NADH + H+ (R00713, EC 1.2.1.16). Catalysed by succinate-semialdehyde dehydrogenase / glutarate-semialdehyde dehydrogenase: ACQYWY_06645, ACQYWY_15560, ACQYWY_18960.
  Succinate semialdehyde => Succinate. Succinate semialdehyde + NADP+ + H2O <=> Succinate + NADPH + H+ (R00714, EC 1.2.1.16, 1.2.1.79). Catalysed by succinate-semialdehyde dehydrogenase / glutarate-semialdehyde dehydrogenase: ACQYWY_06645, ACQYWY_15560, ACQYWY_18960.
  3,4-Dihydroxyphenylethyleneglycol <=> 3,4-Dihydroxymandelaldehyde. 3,4-Dihydroxyphenylethyleneglycol + NAD+ <=> 3,4-Dihydroxymandelaldehyde + NADH + H+ (R04880, EC 1.1.1.1). Catalysed by S-(hydroxymethyl)glutathione dehydrogenase / alcohol dehydrogenase: ACQYWY_11505; alcohol dehydrogenase, propanol-preferring: ACQYWY_02715, ACQYWY_06640.

This pathway is Tyrosine metabolism - Comamonas sediminis.
KEGG pathway csen00350
Class: Metabolism > Amino acid metabolism

Modules complete in this genome
  Tyrosine degradation, tyrosine => homogentisate (M00044)
